Organism: Persicirhabdus sediminis. Proteins placed by automatic annotation (unreviewed entries).

Member: apolipoprotein N-acyltransferase (EC 2.3.1.269). Genes: lnt (JIN82_09625, A0A8J7MCW1)
  N-terminal S-1,2-diacyl-sn-glyceryl-L-cysteinyl-[lipoprotein] + a glycerophospholipid = N-acyl-S-1,2-diacyl-sn-glyceryl-L-cysteinyl-[lipoprotein] + a 2-acyl-sn-glycero-3-phospholipid + H(+) [RHEA:48228]

Pathway: lipoprotein biosynthesis (N-acyl transfer) (protein modification) in Persicirhabdus sediminis.
